EMBL GEMs Neisseria gonorrhoeae FA 1090: Nitrogen metabolism
Organism: Neisseria gonorrhoeae FA 1090
5 reactions and 2 genes.
The model file names no subsystems; reactions are grouped by the subsystem or pathway that their identifiers have in BiGG, VMH, KEGG or MetaCyc, so a group may be only a fragment of its pathway.

- CO2 + 5,10-Methylenetetrahydrofolate + NADH + Ammonium -> Glycine + NAD+ + 5,6,7,8-Tetrahydrofolate in the cytosol. GLYCL 2 (EC 2.1.2.10), encoded by YP_208463.1.
- Ubiquinol-8 [cytosol] + Nitrate [periplasm] -> Ubiquinone-8 [cytosol] + H2O [periplasm] + Nitrite [periplasm]. Nitrate reductase (Ubiquinol-8), no gene assigned.
- 3 Ubiquinol-8 [cytosol] + 2 H+ [periplasm] + Nitrite [periplasm] -> 3 Ubiquinone-8 [cytosol] + 2 H2O [periplasm] + Ammonium [periplasm]. Nitrite Reductase (Ubiquinole-8, periplasm), no gene assigned.
- 3 Menaquinol 8 [cytosol] + 2 H+ [periplasm] + Nitrite [periplasm] -> 3 Menaquinone 8 [cytosol] + 2 H2O [periplasm] + Ammonium [periplasm]. Nitrite Reductase (Menaquinole-8, periplasm), no gene assigned.
- Menaquinol 8 [cytosol] + 2 Nitric oxide [periplasm] -> Menaquinone 8 [cytosol] + H2O [periplasm] + Nitrous oxide [periplasm]. Nitric Oxide reductase (cytochrome b) periplasmic, encoded by YP_208344.1.

Genes: YP_208463.1, YP_208344.1